Organism: Qingshengfaniella alkalisoli. Proteins placed by automatic annotation (unreviewed entries).

Member: L-rhamnose mutarotase (EC 5.1.3.32). Genes: rhaM (FPZ52_18780, A0A5B8J3V3)
  alpha-L-rhamnose = beta-L-rhamnose [RHEA:25584]

Pathway: L-rhamnose metabolism (carbohydrate metabolism) in Qingshengfaniella alkalisoli.
